2-deoxy-D-ribose 1-phosphate degradation in Rhodococcus pyridinivorans

Class: Carbohydrate degradation. Proteins placed by automatic annotation (unreviewed entries).

Sub-pathway: D-glyceraldehyde 3-phosphate and acetaldehyde from 2-deoxy-alpha-D-ribose 1-phosphate
Step 2 of 2: deoxyribose-phosphate aldolase (EC 4.1.2.4). Genes: deoC (INP59_18415, A0A7T7LFV2)
  2-deoxy-D-ribose 5-phosphate = D-glyceraldehyde 3-phosphate + acetaldehyde [RHEA:12821]
